Cytoskeleton organisation > microfilament network > actin organisation
Helianthus annuus, MapMan bin assignment (PLAZA 5.0)

Identifier: 20.2.3
Parent bin: Cytoskeleton organisation > microfilament network
Child terms with annotated genes: Cytoskeleton organisation > microfilament network > actin organisation > regulator protein (SCAB) (4); Cytoskeleton organisation > microfilament network > actin organisation > regulator protein (CAP1) (4); Cytoskeleton organisation > microfilament network > actin organisation > regulator protein (WALLIN) (1)

Cytoskeleton organisation > microfilament network > actin organisation > regulator protein (SCAB) (4):
- HanXRQChr01g0007921
- HanXRQChr06g0181581
- HanXRQChr13g0406631
- HanXRQChr15g0469121

Cytoskeleton organisation > microfilament network > actin organisation > regulator protein (CAP1) (4):
- HanXRQChr16g0505731
- HanXRQChr04g0127991
- HanXRQChr13g0410301
- HanXRQChr10g0307161

Cytoskeleton organisation > microfilament network > actin organisation > regulator protein (WALLIN) (1):
HanXRQChr06g0181301
